L-leucine biosynthesis in Streptomyces chromofuscus

Class: Amino-acid biosynthesis. Proteins placed by automatic annotation (unreviewed entries).

Sub-pathway: L-leucine from 3-methyl-2-oxobutanoate
Step 1 of 4: 2-isopropylmalate synthase (EC 2.3.3.13). Genes: leuA (IPT68_12130, A0A7M2TEJ8)
  3-methyl-2-oxobutanoate + acetyl-CoA + H2O = (2S)-2-isopropylmalate + CoA + H(+) [RHEA:21524]
Step 2 of 4: 3-isopropylmalate dehydratase (EC 4.2.1.33). Genes: leuD (IPT68_26400, A0A7M2T3N0), leuC (IPT68_26395, A0A7M2T548)
  (2R,3S)-3-isopropylmalate = (2S)-2-isopropylmalate [RHEA:32287]
Step 3 of 4: 3-isopropylmalate dehydrogenase (EC 1.1.1.85). Genes: leuB (IPT68_26190, A0A7M2T3K1)
  (2R,3S)-3-isopropylmalate + NAD(+) = 4-methyl-2-oxopentanoate + CO2 + NADH [RHEA:32271]
Step 4 of 4: branched-chain-amino-acid transaminase (EC 2.6.1.42). Genes: IPT68_26195 (A0A7M2T731)
  L-valine + 2-oxoglutarate = 3-methyl-2-oxobutanoate + L-glutamate [RHEA:24813]
  L-isoleucine + 2-oxoglutarate = (S)-3-methyl-2-oxopentanoate + L-glutamate [RHEA:24801]
  L-leucine + 2-oxoglutarate = 4-methyl-2-oxopentanoate + L-glutamate [RHEA:18321]
